Taurine and hypotaurine metabolism - Entamoeba histolytica
KEGG pathway ehi00430
Organism: Entamoeba histolytica (Eukaryotes > Protists > Amoebozoa > Entamoeba)
Derived from the reference map by orthology, which does not show that the pathway is active here.
Class: Metabolism > Metabolism of other amino acids

## Reactions
Acetyl phosphate <=> Acetate. ATP + Acetate <=> ADP + Acetyl phosphate (R00315, EC 2.7.2.1). Catalysed by acetate kinase: 19.t00045 (EHI_170010).
L-Glutamate => 2-Oxoglutarate. L-Glutamate + NAD+ + H2O <=> 2-Oxoglutarate + Ammonia + NADH + H+ (R00243, EC 1.4.1.2). Catalysed by glutamate dehydrogenase: 377.t00001 (EHI_075150).
